One subsystem of EMBL GEMs Niastella vici DJ57, a genome-scale metabolic model of Niastella vici DJ57: 46 reactions and 25 genes.
The model file names no subsystems; reactions are grouped by the subsystem or pathway that their identifiers have in BiGG, VMH, KEGG or MetaCyc, so a group may be only a fragment of its pathway.

1. Acetaldehyde reversible transport
   Acetaldehyde [extracellular space] <=> Acetaldehyde [cytosol]
   Genes: none (spontaneous)

2. N-acetylneuraminate proton symport
   N-Acetylneuraminate [extracellular space] + H+ [extracellular space] => N-Acetylneuraminate [cytosol] + H+ [cytosol]
   Genes: WP_081154925.1

3. 2 oxoglutarate reversible transport via symport
   2-Oxoglutarate [extracellular space] + H+ [extracellular space] <=> 2-Oxoglutarate [cytosol] + H+ [cytosol]
   Genes: WP_081144680.1 or WP_081145200.1

4. L arganine reversible transport via proton symport
   L-Arginine [extracellular space] + H+ [extracellular space] => L-Arginine [cytosol] + H+ [cytosol]
   Genes: WP_081154923.1

5. Aspartate transport via proton symport (2 H)
   L-Aspartate [extracellular space] + 2 H+ [extracellular space] => L-Aspartate [cytosol] + 2 H+ [cytosol]
   Genes: WP_081154924.1

6. Benzoate transport (diffusion)
   Benzoate [extracellular space] <=> Benzoate [cytosol]
   Genes: none (spontaneous)

7. CO2 transporter via diffusion
   CO2 [extracellular space] <=> CO2 [cytosol]
   Genes: none (spontaneous)

8. Deoxyadenosine transport in via proton symport
   Deoxyadenosine [extracellular space] + H+ [extracellular space] => Deoxyadenosine [cytosol] + H+ [cytosol]
   Genes: WP_081154735.1

9. Deoxycytidine transport in via proton symport
   Deoxycytidine [extracellular space] + H+ [extracellular space] => Deoxycytidine [cytosol] + H+ [cytosol]
   Genes: WP_081154735.1

10. Deoxyguanosine transport in via proton symport
   Deoxyguanosine [extracellular space] + H+ [extracellular space] => Deoxyguanosine [cytosol] + H+ [cytosol]
   Genes: WP_081154735.1

11. Deoxyinosine transport in via proton symport
   Deoxyinosine [extracellular space] + H+ [extracellular space] => Deoxyinosine [cytosol] + H+ [cytosol]
   Genes: WP_081154735.1

12. Deoxyuridine transport in via proton symport
   Deoxyuridine [extracellular space] + H+ [extracellular space] => Deoxyuridine [cytosol] + H+ [cytosol]
   Genes: WP_081154735.1

13. L-fucose transport via proton symport
   L-Fucose [extracellular space] + H+ [extracellular space] <=> L-Fucose [cytosol] + H+ [cytosol]
   Genes: WP_081147383.1

14. Fumarate transport via proton symport (2 H)
   Fumarate [extracellular space] + 2 H+ [extracellular space] => Fumarate [cytosol] + 2 H+ [cytosol]
   Genes: WP_081154924.1

15. D-glucose transport in via proton symport
   D-Glucose [extracellular space] + H+ [extracellular space] => D-Glucose [cytosol] + H+ [cytosol]
   Genes: WP_081144645.1

16. Glyceraldehyde facilitated diffusion
   D-Glyceraldehyde [extracellular space] <=> D-Glyceraldehyde [cytosol]
   Genes: WP_081148171.1 or WP_081156201.1

17. Glycolate transport via proton symport, reversible
   Glycolate [extracellular space] + H+ [extracellular space] <=> Glycolate [cytosol] + H+ [cytosol]

18. Glycerol transport via channel
   Glycerol [cytosol] <=> Glycerol [extracellular space]
   Genes: WP_081148171.1 or WP_081156201.1

19. Guanosine transport in via proton symport
   Guanosine [extracellular space] + H+ [extracellular space] => Guanosine [cytosol] + H+ [cytosol]
   Genes: WP_081154735.1

20. Glutathione transport
   Reduced glutathione [extracellular space] => Reduced glutathione [cytosol]

21. H2O transport via diffusion
   H2O [extracellular space] <=> H2O [cytosol]
   Genes: WP_081150437.1 (can also be spontaneous)

22. H2St
   Hydrogen sulfide [extracellular space] <=> Hydrogen sulfide [cytosol]
   Genes: none (spontaneous)

23. L-idonate transport via proton symport, reversible, EC 3.6.3
   H+ [extracellular space] + L-Idonate [extracellular space] <=> H+ [cytosol] + L-Idonate [cytosol]
   Genes: WP_081145416.1

24. Potassium reversible transport  via proton symport
   H+ [extracellular space] + Potassium [extracellular space] => H+ [cytosol] + Potassium [cytosol]
   Genes: WP_081150685.1 or WP_081152194.1

25. Lactose transport via proton symport
   H+ [extracellular space] + Lactose [extracellular space] <=> H+ [cytosol] + Lactose [cytosol]

26. L lactate reversible transport via proton symport
   H+ [extracellular space] + L-Lactate [extracellular space] <=> H+ [cytosol] + L-Lactate [cytosol]
   Genes: WP_081154925.1

27. Malate transport via proton symport (2 H)
   2 H+ [extracellular space] + L-Malate [extracellular space] => 2 H+ [cytosol] + L-Malate [cytosol]
   Genes: WP_081154924.1

28. Nicotinic acid transport
   Nicotinate [extracellular space] => Nicotinate [cytosol]

29. Sodium proton antiporter  HNA is 11
   Sodium [cytosol] + H+ [extracellular space] => H+ [cytosol] + Sodium [extracellular space]
   Genes: WP_081145215.1 or WP_081153513.1

30. Ammonia reversible transport
   Ammonium [extracellular space] <=> Ammonium [cytosol]
   Genes: WP_081147706.1 or WP_081147708.1 (can also be spontaneous)

31. NMN permease
   NMN [extracellular space] => NMN [cytosol]
   Genes: WP_081145035.1

32. NO transport (diffusion)
   Nitric oxide [extracellular space] <=> Nitric oxide [cytosol]

33. O2 transport  diffusion
   O2 [extracellular space] <=> O2 [cytosol]
   Genes: none (spontaneous)

34. Phosphate reversible transport via symport
   H+ [extracellular space] + Phosphate [extracellular space] <=> H+ [cytosol] + Phosphate [cytosol]
   Genes: WP_081150833.1

35. Pantothenate reversible transport via proton symport
   H+ [extracellular space] + (R)-Pantothenate [extracellular space] <=> H+ [cytosol] + (R)-Pantothenate [cytosol]
   Genes: WP_081150709.1

36. L proline reversible transport via proton symport
   H+ [extracellular space] + L-Proline [extracellular space] <=> H+ [cytosol] + L-Proline [cytosol]
   Genes: WP_081144680.1 or WP_081147979.1

37. Na+/Proline-L symporter
   Sodium [extracellular space] + L-Proline [extracellular space] => Sodium [cytosol] + L-Proline [cytosol]
   Genes: WP_081147979.1 or WP_081150709.1

38. Putrescine/ornithine antiporter
   Ornithine [cytosol] + Putrescine [extracellular space] <=> Putrescine [cytosol] + Ornithine [extracellular space]
   Genes: WP_081154726.1

39. Pyruvate transport in via proton symport
   H+ [extracellular space] + Pyruvate [extracellular space] <=> H+ [cytosol] + Pyruvate [cytosol]
   Genes: WP_081154925.1

40. Spermidine transport out via proton antiport
   Spermidine [cytosol] + H+ [extracellular space] => H+ [cytosol] + Spermidine [extracellular space]
   Genes: WP_081153763.1

41. Succinate transport via proton symport (2 H)
   2 H+ [extracellular space] + Succinate [extracellular space] => 2 H+ [cytosol] + Succinate [cytosol]
   Genes: WP_081154924.1

42. Succinate transport via proton symport
   H+ [extracellular space] + Succinate [extracellular space] <=> H+ [cytosol] + Succinate [cytosol]
   Genes: WP_081151608.1

43. L-threonine  via sodium symport
   Sodium [extracellular space] + L-Threonine [extracellular space] => Sodium [cytosol] + L-Threonine [cytosol]

44. Urea transport via facilitate diffusion
   Urea [extracellular space] <=> Urea [cytosol]
   Genes: WP_081148171.1 or WP_081156201.1

45. Uridine transport in via proton symport
   H+ [extracellular space] + Uridine [extracellular space] => H+ [cytosol] + Uridine [cytosol]
   Genes: WP_081154735.1

46. Xanthosine transport in via proton symport
   H+ [extracellular space] + Xanthosine [extracellular space] <=> H+ [cytosol] + Xanthosine [cytosol]
   Genes: WP_081154735.1

Genes: WP_081154925.1, WP_081144680.1, WP_081145200.1, WP_081154923.1, WP_081154924.1, WP_081154735.1, WP_081147383.1, WP_081144645.1, WP_081148171.1, WP_081156201.1, WP_081150437.1, WP_081145416.1, WP_081150685.1, WP_081152194.1, WP_081145215.1, WP_081153513.1, WP_081147706.1, WP_081147708.1, WP_081145035.1, WP_081150833.1, WP_081150709.1, WP_081147979.1, WP_081154726.1, WP_081153763.1, WP_081151608.1

Subsystem: Transport, extracellular